Pathway: Biosynthesis of type II polyketide products - Streptomyces koelreuteriae
KEGG pathway skg01057
Organism: Streptomyces koelreuteriae (Prokaryotes > Bacteria > Actinomycetota > Streptomyces)
The steps and any description are KEGG's general ones. This genome's genes are matched to them by orthology.
Class: Metabolism > Metabolism of terpenoids and polyketides

## Nogalavinone/aklavinone biosynthesis, deoxynogalonate/deoxyaklanonate => nogalavinone/aklavinone (module M00781, complete in this genome)
Step 1: Deoxynogalonate => Nogalonate. Deoxynogalonate + Oxygen <=> Nogalonate + H2O (R09327, EC 1.13.12.22). Catalysed by deoxynogalonate / 12-deoxyaklanonic acid monooxygenase: KJK29_16080.
Step 2: Nogalonate => Methyl nogalonate. Nogalonate + S-Adenosyl-L-methionine <=> Methyl nogalonate + S-Adenosyl-L-homocysteine (R06675, EC 2.1.1.-). Catalysed by O-methyltransferase / aklanonic acid methyltransferase: KJK29_16200.
Step 3: Methyl nogalonate <=> Nogalaviketone (R09328, EC 5.5.1.26). Catalysed by nogalonic acid methyl ester cyclase / aklanonic acid methyl ester cyclase: KJK29_16195.
Step 4: Nogalaviketone => Nogalavinone. Nogalaviketone + NADPH + H+ <=> Nogalavinone + NADP+ (R09329, EC 1.1.1.-). Catalysed by nogalaviketone/aklaviketone reductase: KJK29_16140.
Step 5: New starting compound: 12-Deoxyaklanonic acid => Aklanonate. 12-Deoxyaklanonic acid + Oxygen <=> Aklanonate + H2O (R06679, EC 1.13.12.-). Catalysed by deoxynogalonate / 12-deoxyaklanonic acid monooxygenase: KJK29_16080.
Step 6: Aklanonate => Methyl aklanonate. Aklanonate + S-Adenosyl-L-methionine <=> Methyl aklanonate + S-Adenosyl-L-homocysteine (R06680, EC 2.1.1.288). Catalysed by O-methyltransferase / aklanonic acid methyltransferase: KJK29_16200.
Step 7: Methyl aklanonate <=> Aklaviketone (R06681, EC 5.5.1.23). Catalysed by nogalonic acid methyl ester cyclase / aklanonic acid methyl ester cyclase: KJK29_16195.
Step 8: Aklaviketone => Aklavinone. Aklaviketone + NADPH + H+ <=> Aklavinone + NADP+ (R06682, EC 1.1.1.362). Catalysed by nogalaviketone/aklaviketone reductase: KJK29_16140.

## Dihydrokalafungin biosynthesis, octaketide => dihydrokalafungin (module M00779, partly present)
Step 1: Octaketide bicyclic intermediate => (S)-Chiral alcohol. Octaketide bicyclic intermediate + NADPH + H+ <=> (S)-Chiral alcohol + NADP+ (R09306, EC 1.1.1.-). Catalysed by ketoreductase RED1: KJK29_34475.
Step 2: (S)-Chiral alcohol <=> (S)-Hemiketal (R09307). Catalysed by ketoreductase RED1: KJK29_34475.
Step 3: (S)-Hemiketal => (S)-DNPA. (S)-Hemiketal <=> (S)-DNPA + H2O (R09308, EC 4.2.1.-). Catalysed by ketoreductase RED1: KJK29_34475.
Step 4: (S)-DNPA <=> 6-Deoxydihydrokalafungin (R06695). Catalysed by enoyl reductase: KJK29_12335.
Step 5: 6-Deoxydihydrokalafungin => Dihydrokalafungin. Reaction R09314 then R05705 then R06696. No gene is listed for this step.

## Further reactions
Methyl nogalonate <=> Auraviketone (R06676, EC 5.5.1.23). Catalysed by nogalonic acid methyl ester cyclase / aklanonic acid methyl ester cyclase: KJK29_16195.
Auraviketone => Auramycinone. Auraviketone + NADPH + H+ <=> Auramycinone + NADP+ (R06677, EC 1.1.1.362). Catalysed by nogalaviketone/aklaviketone reductase: KJK29_16140.
Aklavinone => epsilon-Rhodomycinone. Aklavinone + NADPH + H+ + Oxygen <=> epsilon-Rhodomycinone + NADP+ + H2O (R06683, EC 1.14.13.180). Catalysed by aklavinone 12-hydroxylase: KJK29_16175.
epsilon-Rhodomycin T => 15-Demethoxy-epsilon-rhodomycin. epsilon-Rhodomycin T + H2O <=> 15-Demethoxy-epsilon-rhodomycin + Methanol (R09337, EC 3.1.1.95). Catalysed by aclacinomycin methylesterase: KJK29_16185.
Aclacinomycin T => 15-Demethylaclacinomycin T. Aclacinomycin T + H2O <=> 15-Demethylaclacinomycin T + Methanol (R10545, EC 3.1.1.95). Catalysed by aclacinomycin methylesterase: KJK29_16185.
Nonaketamide monocyclic intermediate <=> Nonaketamide tricyclic intermediate (R09188). Catalysed by cyclase: KJK29_16130.
7,9,12-Decaketide intermediate 3 <=> Deoxynogalonate (R09325). Catalysed by cyclase: KJK29_16130.
7,9,12-Decaketide intermediate 6 <=> 12-Deoxyaklanonic acid (R09326). Catalysed by cyclase: KJK29_16130.
7,12-Decaketide intermediate 1 <=> Decaketide tricyclic intermediate (R09350). Catalysed by cyclase: KJK29_16130.

## Modules complete in this genome
Nogalavinone/aklavinone biosynthesis, deoxynogalonate/deoxyaklanonate => nogalavinone/aklavinone (M00781)
